Biotin biosynthesis in Spiribacter vilamensis

Class: Cofactor biosynthesis. Proteins placed by automatic annotation (unreviewed entries).

Member: malonyl-[acyl-carrier protein] O-methyltransferase (EC 2.1.1.197). Genes: bioC (EV698_1530, A0A4Q8D1J9)
  malonyl-[ACP] + S-adenosyl-L-methionine = malonyl-[ACP] methyl ester + S-adenosyl-L-homocysteine [RHEA:17105]
